Organism: Ogataea parapolymorpha DL-1. Proteins placed by automatic annotation (unreviewed entries).

Sub-pathway: dimethylallyl diphosphate from isopentenyl diphosphate
Step 1 of 1: isopentenyl-diphosphate Delta-isomerase (EC 5.3.3.2). Genes: HPODL_02977 (W1Q8L8)
  isopentenyl diphosphate = dimethylallyl diphosphate [RHEA:23284]

Pathway: dimethylallyl diphosphate biosynthesis (isoprenoid biosynthesis) in Ogataea parapolymorpha DL-1.
